L-tryptophan degradation via kynurenine pathway in Cupriavidus alkaliphilus

Class: Amino-acid degradation. Proteins placed by automatic annotation (unreviewed entries).

Sub-pathway: L-kynurenine from L-tryptophan
Step 1 of 2: tryptophan 2,3-dioxygenase (EC 1.13.11.11). Genes: kynA (FHX61_000478, A0A7W4YPY2)
  L-tryptophan + O2 = N-formyl-L-kynurenine [RHEA:24536]
Step 2 of 2: arylformamidase (EC 3.5.1.9). Genes: kynB (FHX61_000480, A0A7W4YPG7)
  N-formyl-L-kynurenine + H2O = L-kynurenine + formate + H(+) [RHEA:13009]
